# Alanine, aspartate and glutamate metabolism - Methanogenic archaeon ISO4-H5
KEGG pathway marc00250
Organism: Methanogenic archaeon ISO4-H5 (Prokaryotes > Archaea > Thermoplasmatota > unclassified Thermoplasmata)
Genes are placed on KEGG's reference pathway by orthology. The organism may not use every step.
Class: Metabolism > Amino acid metabolism

[Reactions]
  L-Glutamate <=> Ammonia + 2-Oxoglutarate. L-Glutamate + NADP+ + H2O <=> 2-Oxoglutarate + Ammonia + NADPH + H+ (R00248, EC 1.4.1.4). Catalysed by glutamate dehydrogenase (NADP+): AR505_0145.
  L-Glutamate => L-Glutamine. ATP + L-Glutamate + Ammonia <=> ADP + Orthophosphate + L-Glutamine (R00253, EC 6.3.1.2). Catalysed by glutamine synthetase: AR505_0091.
  L-Glutamine => Ammonia + L-Glutamate. L-Glutamine + H2O <=> L-Glutamate + Ammonia (R00256, EC 3.5.1.2, 6.3.5.5). Catalysed by carbamoyl-phosphate synthase large subunit: AR505_0500, AR505_0503; carbamoyl-phosphate synthase small subunit: AR505_0501, AR505_0504; phosphoribosylformylglycinamidine synthase subunit PurQ / glutaminase: AR505_1680.
  L-Glutamine => Carbamoyl phosphate. 2 ATP + L-Glutamine + HCO3- + H2O <=> 2 ADP + Orthophosphate + L-Glutamate + Carbamoyl phosphate (R00575, EC 6.3.5.5). Catalysed by carbamoyl-phosphate synthase large subunit: AR505_0500, AR505_0503; carbamoyl-phosphate synthase small subunit: AR505_0501, AR505_0504.
  L-Glutamine => 5-Phosphoribosylamine. 5-Phosphoribosylamine + Diphosphate + L-Glutamate <=> L-Glutamine + 5-Phospho-alpha-D-ribose 1-diphosphate + H2O (R01072, EC 2.4.2.14). Catalysed by amidophosphoribosyltransferase: AR505_0284.
  L-Aspartate <=> Oxaloacetate. L-Aspartate + 2-Oxoglutarate <=> Oxaloacetate + L-Glutamate (R00355, EC 2.6.1.1). Catalysed by aspartate aminotransferase: AR505_1666.
  L-Aspartate <=> L-Asparagine. ATP + L-Aspartate + L-Glutamine + H2O <=> AMP + Diphosphate + L-Asparagine + L-Glutamate (R00578, EC 6.3.5.4). Catalysed by asparagine synthase (glutamine-hydrolysing): AR505_0736, AR505_1303.
  L-Aspartate => N6-(1,2-Dicarboxyethyl)-AMP. GTP + IMP + L-Aspartate <=> GDP + Orthophosphate + N6-(1,2-Dicarboxyethyl)-AMP (R01135, EC 6.3.4.4). Catalysed by adenylosuccinate synthase: AR505_1168.
  N6-(1,2-Dicarboxyethyl)-AMP => Fumarate. N6-(1,2-Dicarboxyethyl)-AMP <=> Fumarate + AMP (R01083, EC 4.3.2.2). Catalysed by adenylosuccinate lyase: AR505_0742.
  L-Aspartate => N-Carbamoyl-L-aspartate. Carbamoyl phosphate + L-Aspartate <=> Orthophosphate + N-Carbamoyl-L-aspartate (R01397, EC 2.1.3.2). Catalysed by aspartate carbamoyltransferase catalytic subunit: AR505_0437; aspartate carbamoyltransferase regulatory subunit: AR505_0436.
  L-Aspartate => N-(L-Arginino)succinate. ATP + L-Citrulline + L-Aspartate <=> AMP + Diphosphate + N-(L-Arginino)succinate (R01954, EC 6.3.4.5). Catalysed by argininosuccinate synthase: AR505_0672.
  N-(L-Arginino)succinate => Fumarate. N-(L-Arginino)succinate <=> Fumarate + L-Arginine (R01086, EC 4.3.2.1). Catalysed by argininosuccinate lyase: AR505_0671.
